# Wnt signaling pathway - Monodelphis domestica (gray short-tailed opossum)
KEGG pathway mdo04310
Organism: Monodelphis domestica (gray short-tailed opossum) (Eukaryotes > Animals > Mammals > Didelphimorphia)
Derived from the reference map by orthology, which does not show that the pathway is active here.
Class: Environmental Information Processing > Signal transduction

Wnt proteins are secreted morphogens that are required for basic developmental processes, such as cell-fate specification, progenitor-cell proliferation and the control of asymmetric cell division, in many different species and organs. There are at least three different Wnt pathways: the canonical pathway, the planar cell polarity (PCP) pathway and the Wnt/Ca2+ pathway. In the canonical Wnt pathway, the major effect of Wnt ligand binding to its receptor is the stabilization of cytoplasmic beta-catenin through inhibition of the bea-catenin degradation complex. Beta-catenin is then free to enter the nucleus and activate Wnt-regulated genes through its interaction with TCF (T-cell factor) family transcription factors and concomitant recruitment of coactivators. Planar cell polarity (PCP) signaling leads to the activation of the small GTPases RHOA (RAS homologue gene-family member A) and RAC1, which activate the stress kinase JNK (Jun N-terminal kinase) and ROCK (RHO-associated coiled-coil-containing protein kinase 1) and leads to remodelling of the cytoskeleton and changes in cell adhesion and motility. WNT-Ca2+ signalling is mediated through G proteins and phospholipases and leads to transient increases in cytoplasmic free calcium that subsequently activate the kinase PKC (protein kinase C) and CAMKII (calcium calmodulin mediated kinase II) and the phosphatase calcineurin.

## Interactions and regulation (reference wiring, genes placed by orthology)
Key: -> activation, -| inhibition, => induced expression, =| repressed expression, --- binding, -+- dissociation, ..> indirect effect, -/- lost interaction, ... state change.
RSPO1 group (RSPO1, RSPO2, RSPO3, RSPO4) is linked to LGR4/LGR5/LGR6 (relation type not given)
RSPO1 group -| RNF43; ZNRF3
ZNRF3 -| FZD2 group (FZD2, FZD3, FZD4, FZD5, FZD8, FZD6, FZD1, FZD7, FZD10, FZD9)
FZD2 group ..> DVL1/DVL3/DVL2
DVL1/DVL3/DVL2 -| GSK3B
DVL1/DVL3/DVL2 --- CSNK2A2/CSNK2A1/CSNK2B
GSK3B --- FRAT2
GSK3B -| CTNNB1 (phosphorylation)
FRAT2 --- DVL1/DVL3/DVL2
CTNNB1 -> TCF7 group (TCF7, TCF7L1, TCF7L2, LEF1)
TCF7 group => MYC; JUN; FOSL1; CCND1/CCND2/CCND3; PPARD; MMP7
RNF43 -| FZD2 group
PORCN -> WNT2 group (WNT2, WNT2B, WNT3, WNT3A, WNT4, WNT5A, WNT5B, WNT6, WNT7B, WNT7A, WNT8B, WNT8A, WNT9A, WNT9B, WNT10A, WNT11, WNT16, WNT1)
WNT2 group -> FZD2 group; LRP6/LRP5L/LRP5
LRP6/LRP5L/LRP5 --- FZD2 group
CER1 -| WNT2 group
NOTUM -| WNT2 group
SERPINF1 -| LRP6/LRP5L/LRP5
SFRP1 group (SFRP1, SFRP2, FRZB, SFRP4, SFRP5) -| WNT2 group; FZD2 group
CXXC4 -| DVL1/DVL3/DVL2
PRKACB/PRKACA/100032298 [PKA] --- PSEN1
PRKACB/PRKACA/100032298 [PKA] -| GSK3B
PRKACB/PRKACA/100032298 [PKA] phosphorylates CTNNB1
PSEN1 -> CTNNB1
CSNK1A1/100619142 [CSNK1A]/100012818 [CSNK1A] --- AXIN1/AXIN2; CTNNB1
AXIN1/AXIN2 --- CSNK1E; DVL1/DVL3/DVL2; GSK3B; APC/APC2; CTNNB1
APC/APC2 --- CTNNB1; DVL1/DVL3/DVL2
LZTS2 -| CTNNB1
MAP3K7 phosphorylates NLK
NLK -| TCF7 group (phosphorylation)
CHD8 -| CTNNB1
RUVBL1 --- TCF7 group; CTNNB1
SMAD4 -> TCF7 group
EP300/CREBBP --- TCF7 group
WIF1 -| WNT2 group
DKK1/DKK2/DKK4 -| LRP6/LRP5L/LRP5
SOST -| LRP6/LRP5L/LRP5
BAMBI -> LRP6/LRP5L/LRP5; FZD2 group (binding/association)
BAMBI -> DVL1/DVL3/DVL2
APCDD1/APCDD1L -| WNT2 group; LRP6/LRP5L/LRP5
NKD1/NKD2 -> DVL1/DVL3/DVL2
NKD1/NKD2 -| DVL1/DVL3/DVL2
DVL1/DVL3/DVL2 ..> RAC1/RAC2/RAC3
DVL1/DVL3/DVL2 --- VANGL2; PRICKLE1/PRICKLE2/PRICKLE4
PRICKLE1/PRICKLE2/PRICKLE4 --- VANGL2
RAC1/RAC2/RAC3 -> MAPK9/MAPK10
SENP2 -| DVL1/DVL3/DVL2
TP53 ..> SIAH1
SIAH1 --- CACYBP; CTNNB1
CACYBP --- SKP1
SKP1 --- TBL1XR1/TBL1X
TBL1XR1/TBL1X --- APC/APC2
TBL1XR1/TBL1X ubiquitinates CTNNB1
APC/APC2 --- SKP1
BTRC/FBXW11 ubiquitinates CTNNB1
BTRC/FBXW11 --- SKP1
SKP1 --- CUL1
CUL1 --- RBX1
CTNNBIP1 -| CTNNB1
MCC -| CCAR2
CCAR2 -| SIRT1
SIRT1 -| CTNNB1
SOX17/100022757 [SOX17] -| TCF7 group
CTBP1/CTBP2 -| TCF7 group
TLE2 group (TLE2, TLE3, TLE4, TLE1, 100026206 [GRO]) -| TCF7 group
CTNND2 -| TCF7 group
RHOA ..> MAPK9/MAPK10
RHOA -+- DAAM1/DAAM2
RHOA -> ROCK2
DAAM1/DAAM2 --- DVL1/DVL3/DVL2
WNT11 -> FZD2 group
FZD2 group --- GPC4; ROR1/ROR2; RYK
INVS --- DVL1/DVL3/DVL2
WNT5A/WNT5B -> FZD2 group
FZD2 group ..> PLCB4

## Genes
PORCN (100018836): porcupine homolog (Drosophila) [K00181; EC 2.3.1.250]
WNT1 (100032741): Wnt family member 1 [K03209]
WNT2 (100011991): Wnt family member 2 [K00182]
WNT2B (100033140): Wnt family member 2B [K00182]
WNT3 (100024702): Wnt family member 3 [K00312]
WNT3A (100025651): Wnt family member 3A [K00312]
WNT4 (100026048): Wnt family member 4 [K00408]
WNT5A (100012859): Wnt family member 5A [K00444]
WNT5B (100021212): Wnt family member 5B [K00444]
WNT6 (100010861): Wnt family member 6 [K00445]
WNT7B (100014091): Wnt family member 7B [K00572]
WNT7A (100028905): Wnt family member 7A [K00572]
WNT8B (100027787): Wnt family member 8B [K00714]
WNT8A (100024816): Wnt family member 8A [K00714]
WNT9A (100025627): Wnt family member 9A [K01064]
WNT9B (100024657): Wnt family member 9B [K01064]
WNT10A (100010973): Wnt family member 10A [K01357]
WNT11 (100028529): Wnt family member 11 [K01384]
WNT16 (100012964): Wnt family member 16 [K01558]
CER1 (100020202): cerberus 1, DAN family BMP antagonist [K01645]
NOTUM (100029923): NOTUM, palmitoleoyl-protein carboxylesterase [K19882; EC 3.1.1.98]
WIF1 (100032512): WNT inhibitory factor 1 [K01691]
SOST (100009840): sclerostin [K16834]
DKK1 (100023104): dickkopf WNT signaling pathway inhibitor 1 [K02165]
DKK2 (100012384): dickkopf WNT signaling pathway inhibitor 2 [K02165]
DKK4 (100030155): dickkopf WNT signaling pathway inhibitor 4 [K02165]
SERPINF1 (100018306): serpin family F member 1 [K19614]
SFRP1 (100033009): secreted frizzled related protein 1 [K02166]
SFRP2 (100017618): secreted frizzled related protein 2 [K02176]
FRZB (100027678): frizzled-related protein [K25481]
SFRP4 (100617913): secreted frizzled related protein 4 [K02185]
SFRP5 (100021647): secreted frizzled related protein 5 [K02222]
RSPO1 (103106714): R-spondin 1 [K19471]
RSPO2 (100024387): R-spondin 2 [K23097]
RSPO3 (100024261): R-spondin 3 [K23098]
RSPO4 (100012660): R-spondin 4 [K23099]
LGR4 (100030781): leucine rich repeat containing G protein-coupled receptor 4 [K04309]
LGR5 (100016120): leucine rich repeat containing G protein-coupled receptor 5 [K04308]
LGR6 (100014742): leucine rich repeat containing G protein-coupled receptor 6 [K08399]
RNF43 (100011054): ring finger protein 43 [K15694; EC 2.3.2.27]
ZNRF3 (100030631): zinc and ring finger 3 [K16273; EC 2.3.2.27]
FZD1 (100027981): frizzled class receptor 1 [K02432]
FZD7 (100019281): frizzled class receptor 7 [K02432]
FZD2 (100023490): frizzled class receptor 2 [K02235]
FZD3 (100030835): frizzled class receptor 3 [K02329]
FZD4 (100025855): frizzled class receptor 4 [K02354]
FZD5 (100016198): frizzled class receptor 5 [K02375]
FZD8 (100018016): frizzled class receptor 8 [K02375]
FZD6 (100023959): frizzled class receptor 6 [K02376]
FZD10 (100028967): frizzled class receptor 10 [K02842]
FZD9 (100029447): frizzled class receptor 9 [K02842]
LRP6 (100018443): LDL receptor related protein 6 [K03068]
LRP5L (100022502): LDL receptor related protein 5 like [K03068]
LRP5 (100012147): LDL receptor related protein 5 [K03068]
BAMBI (100018745): BMP and activin membrane bound inhibitor [K10162]
APCDD1 (100017299): APC down-regulated 1 [K25812]
APCDD1L (100027237): APC down-regulated 1 like [K25812]
CSNK1E (100016065): casein kinase I [K08960; EC 2.7.11.1]
CCDC88C (100014908): coiled-coil domain containing 88C [K25811]
DVL1 (100010047): dishevelled segment polarity protein 1 [K02353]
DVL3 (100022768): dishevelled segment polarity protein 3 [K02353]
DVL2 (100617787): dishevelled segment polarity protein 2 [K02353]
FRAT2 (100022170): FRAT2, WNT signaling pathway regulator [K03096]
CSNK2A2 (100025237): casein kinase 2 alpha 2 [K03097; EC 2.7.11.1]
CSNK2A1 (100011177): casein kinase 2 alpha 1 [K03097; EC 2.7.11.1]
CSNK2B (100025065): casein kinase 2 beta [K03115]
NKD1 (100013911): naked cuticle homolog 1 [K03213]
NKD2 (100014971): naked cuticle homolog 2 [K03213]
CXXC4 (100013321): CXXC finger protein 4 [K03344]
SENP2 (103099737): SUMO1/sentrin/SMT3 specific peptidase 2 [K03345; EC 3.4.22.68]
GSK3B (100012447): glycogen synthase kinase 3 beta [K03083; EC 2.7.11.26]
CTNNB1 (100022896): catenin beta 1 [K02105]
AXIN1 (100016298): axin 1 [K02157]
AXIN2 (100024610): axin 2 [K04385]
APC (100013592): APC, WNT signaling pathway regulator [K02085]
APC2 (100020785): APC2, WNT signaling pathway regulator [K02085]
CSNK1A1 (100023890): casein kinase 1 alpha 1 [K08957; EC 2.7.11.1]
100619142: casein kinase I-like [K08957; EC 2.7.11.1]
100012818: casein kinase I-like [K08957; EC 2.7.11.1]
TCF7 (100017589): transcription factor 7 (T-cell specific, HMG-box) [K02620]
TCF7L1 (100030368): transcription factor 7 like 1 [K04490]
TCF7L2 (100021451): transcription factor 7 like 2 [K04491]
LEF1 (100011783): lymphoid enhancer binding factor 1 [K04492]
LZTS2 (100023681): leucine zipper tumor suppressor 2 [K26471]
CTNNBIP1 (100024685): catenin beta interacting protein 1 [K04493]
CBY1 (100010988): chibby family member 1, beta catenin antagonist [K23402]
CHD8 (100023377): chromodomain helicase DNA binding protein 8 [K04494; EC 5.6.2.-]
MCC (100015680): mutated in colorectal cancers [K26734]
CCAR2 (100033113): cell cycle and apoptosis regulator 2 [K25816]
SIRT1 (100015574): sirtuin 1 [K11411; EC 2.3.1.286]
SOX17 (100030119): SRY-box 17 [K04495]
100022757: transcription factor SOX-17-like [K04495]
CTBP1 (100025014): C-terminal binding protein 1 [K04496; EC 1.1.1.428]
CTBP2 (100010586): C-terminal binding protein 2 [K04496; EC 1.1.1.428]
TLE2 (100026188): transducin like enhancer of split 2 [K04497]
TLE3 (100019352): transducin like enhancer of split 3 [K04497]
TLE4 (100021905): transducin-like enhancer protein 4 [K04497]
TLE1 (100021846): transducin like enhancer of split 1 [K04497]
100026206: transducin-like enhancer protein 1 [K04497]
CTNND2 (100013828): catenin delta 2 [K23491]
EP300 (100028102): E1A binding protein p300 [K04498; EC 2.3.1.48]
CREBBP (100013876): CREB binding protein [K04498; EC 2.3.1.48]
RUVBL1 (100017079): RuvB like AAA ATPase 1 [K04499; EC 5.6.2.4]
SMAD4 (100010143): SMAD family member 4 [K04501]
SMAD3 (100018703): SMAD family member 3 [K23605]
MAP3K7 (100019975): mitogen-activated protein kinase kinase kinase 7 [K04427; EC 2.7.11.25]
NLK (100019356): nemo like kinase [K04468; EC 2.7.11.24]
MYC (100032344): v-myc avian myelocytomatosis viral oncogene homolog [K04377]
JUN (100018774): Jun proto-oncogene, AP-1 transcription factor subunit [K04448]
FOSL1 (100616977): FOS like 1, AP-1 transcription factor subunit [K04502]
CCND1 (100013257): cyclin D1 [K04503]
CCND2 (100016259): cyclin D2 [K10151]
CCND3 (100027538): cyclin D3 [K10152]
CCN4 (100032575): WNT1 inducible signaling pathway protein 1 [K22471]
PPARD (100026039): peroxisome proliferator activated receptor delta [K04504]
MMP7 (100012296): matrix metallopeptidase 7 [K01397; EC 3.4.24.23]
PSEN1 (100019628): presenilin 1 [K04505; EC 3.4.23.-]
PRKACB (100011211): protein kinase cAMP-activated catalytic subunit beta [K04345; EC 2.7.11.11]
PRKACA (100026861): protein kinase cAMP-activated catalytic subunit alpha [K04345; EC 2.7.11.11]
100032298: cAMP-dependent protein kinase catalytic subunit alpha [K04345; EC 2.7.11.11]
TP53 (497248): tumor protein p53 [K04451]
SIAH1 (100016498): siah E3 ubiquitin protein ligase 1 [K04506; EC 2.3.2.27]
CACYBP (100016166): calcyclin binding protein [K04507]
SKP1 (100014810): S-phase kinase associated protein 1 [K03094]
TBL1XR1 (100619476): transducin beta like 1 X-linked receptor 1 [K04508]
TBL1X (100032110): transducin beta like 1X-linked [K04508]
BTRC (100029508): beta-transducin repeat containing E3 ubiquitin protein ligase [K03362]
FBXW11 (100031160): F-box and WD repeat domain containing 11 [K03362]
CUL1 (100013348): cullin 1 [K03347]
RBX1 (100013521): ring-box 1 [K03868; EC 2.3.2.32]
GPC4 (100023165): glypican 4 [K08110]
ROR1 (100031390): receptor tyrosine kinase like orphan receptor 1 [K05122; EC 2.7.10.1]
ROR2 (100028034): receptor tyrosine kinase like orphan receptor 2 [K05123; EC 2.7.10.1]
RYK (100022968): receptor-like tyrosine kinase [K05128; EC 2.7.10.1]
VANGL2 (100022924): VANGL planar cell polarity protein 2 [K04510]
PRICKLE1 (100010176): prickle planar cell polarity protein 1 [K04511]
PRICKLE2 (100018361): prickle planar cell polarity protein 2 [K04511]
PRICKLE4 (100030372): prickle planar cell polarity protein 4 [K04511]
INVS (100010929): inversin [K19626]
DAAM1 (100026517): dishevelled associated activator of morphogenesis 1 [K04512]
DAAM2 (100029818): dishevelled associated activator of morphogenesis 2 [K04512]
RHOA (100021110): ras homolog family member [K04513]
ROCK2 (100032706): Rho associated coiled-coil containing protein kinase 2 [K17388; EC 2.7.11.39]
RAC1 (100026992): ras-related C3 botulinum toxin substrate 1 (rho family, small GTP binding protein Rac1) [K04392]
RAC2 (100017517): ras-related C3 botulinum toxin substrate 2 (rho family, small GTP binding protein Rac2) [K07860]
RAC3 (100029873): ras-related C3 botulinum toxin substrate 3 (rho family, small GTP binding protein Rac3) [K07861]
MAPK9 (100028089): mitogen-activated protein kinase 9 [K04440; EC 2.7.11.24]
MAPK10 (100618895): mitogen-activated protein kinase 10 [K04440; EC 2.7.11.24]
PLCB4 (100033281): phospholipase [K05858; EC 3.1.4.11]

## Compounds on the reference map, across all species
Calcium cation

## Related pathways
MAPK signaling pathway; Cell cycle; p53 signaling pathway; Ubiquitin mediated proteolysis; TGF-beta signaling pathway; Focal adhesion; Adherens junction; Alzheimer disease
